Entner-Doudoroff pathway in Extensimonas vulgaris

Class: Carbohydrate metabolism. Proteins placed by automatic annotation (unreviewed entries).

Member: phosphogluconate dehydratase (EC 4.2.1.12). Genes: edd (DFR45_103237, A0A369ALL1), edd (DFR45_101475, A0A369AUP0)
  6-phospho-D-gluconate = 2-dehydro-3-deoxy-6-phospho-D-gluconate + H2O [RHEA:17277]
